Organism: Calamus simplicifolius
Source: MapMan bin assignment (PLAZA 5.0)

Genes assigned to this bin (4):
CALSI_Maker00005077, CALSI_Maker00008448, CALSI_Maker00029689, CALSI_Maker00045322

MapMan bin: Protein modification > phosphorylation > CMGC protein kinase superfamily > CDK protein kinase families > protein kinase (CDKB)
Identifier: 18.4.3.1.2
Parent bin: Protein modification > phosphorylation > CMGC protein kinase superfamily > CDK protein kinase families
